7-cyano-7-deazaguanine biosynthesis in Acidihalobacter ferrooxydans

Class: Purine metabolism. Proteins placed by automatic annotation (unreviewed entries).

Member: 6-carboxytetrahydropterin synthase (EC 4.1.2.50). Genes: BW247_13045 (A0A1P8UJC5)
  7,8-dihydroneopterin 3'-triphosphate + H2O = 6-carboxy-5,6,7,8-tetrahydropterin + triphosphate + acetaldehyde + 2 H(+) [RHEA:27966]
Member: 7-carboxy-7-deazaguanine synthase (EC 4.3.99.3). Genes: queE (BW247_09970, A0A1P8UHQ4)
  6-carboxy-5,6,7,8-tetrahydropterin + H(+) = 7-carboxy-7-carbaguanine + NH4(+) [RHEA:27974]
Member: 7-cyano-7-deazaguanine synthase (EC 6.3.4.20). Genes: queC (BW247_09965, A0A1P8UHU8)
  7-carboxy-7-carbaguanine + NH4(+) + 2 ATP = 7-cyano-7-carbaguanine + 2 AMP + 2 diphosphate + 2 H(+) [RHEA:27982]
